A KEGG organism pathway
Organism: Candidatus Bandiella euplotis (Prokaryotes > Bacteria > Alphaproteobacteria > Bandiella)
Genes are placed on KEGG's reference pathway by orthology. The organism may not use every step.
Only part of this genome's gene assignments is listed here.

Genes
Bandiella_01533: Exodeoxyribonuclease III [K01142; EC 3.1.11.2]
Bandiella_00922: DNA ligase [K01972; EC 6.5.1.2]
Bandiella_00510: Formamidopyrimidine-DNA glycosylase [K10563; EC 3.2.2.23, 4.2.99.18]
Bandiella_01375: Endonuclease III [K10773; EC 3.2.2.-, 4.2.99.18]
Bandiella_01087: Uracil DNA glycosylase superfamily protein [K21929; EC 3.2.2.27]

The pathway described above: Base excision repair - Candidatus Bandiella euplotis
KEGG pathway bwf03410
Class: Genetic Information Processing > Replication and repair

Base excision repair (BER) is the predominant DNA damage repair pathway for the processing of small base lesions, derived from oxidation and alkylation damages. BER is normally defined as DNA repair initiated by lesion-specific DNA glycosylases and completed by either of the two sub-pathways: short-patch BER where only one nucleotide is replaced and long-patch BER where 2-13 nucleotides are replaced. Each sub-pathway of BER relies on the formation of protein complexes that assemble at the site of the DNA lesion and facilitate repair in a coordinated fashion. This process of complex formation appears to provide an increase in specificity and efficiency to the BER pathway, thereby facilitating the maintenance of genome integrity by preventing the accumulation of highly toxic repair intermediates.
